FMN biosynthesis in Chitinophaga parva

Class: Cofactor biosynthesis. Proteins placed by automatic annotation (unreviewed entries).

Sub-pathway: FMN from riboflavin (ATP route)
Step 1 of 1: riboflavin kinase (EC 2.7.1.26); FAD synthase (EC 2.7.7.2). Genes: DCC81_09210 (A0A2T7BPK7)
  riboflavin + ATP = FMN + ADP + H(+) [RHEA:14357]
  FMN + ATP + H(+) = FAD + diphosphate [RHEA:17237]
